TRNA-queuosine biosynthesis in Paramagnetospirillum marisnigri

Class: tRNA modification. Proteins placed by automatic annotation (unreviewed entries).

Member: preQ1 synthase (EC 1.7.1.13). Genes: queF (A6A04_05580, A0A178MEV9)
  7-aminomethyl-7-carbaguanine + 2 NADP(+) = 7-cyano-7-carbaguanine + 2 NADPH + 3 H(+) [RHEA:13409]
Member: tRNA-guanosine(34) preQ1 transglycosylase (EC 2.4.2.29). Genes: tgt (A6A04_06155, A0A178MFK8)
  7-aminomethyl-7-carbaguanine + guanosine(34) in tRNA = 7-aminomethyl-7-carbaguanosine(34) in tRNA + guanine [RHEA:24104]
Member: S-adenosylmethionine:tRNA ribosyltransferase-isomerase (EC 2.4.99.17). Genes: queA (A6A04_01130, A0A178MU40)
  7-aminomethyl-7-carbaguanosine(34) in tRNA + S-adenosyl-L-methionine = epoxyqueuosine(34) in tRNA + adenine + L-methionine + 2 H(+) [RHEA:32155]
Member: epoxyqueuosine reductase (EC 1.17.99.6). Genes: queG (A6A04_05585, A0A178MDJ2)
  epoxyqueuosine(34) in tRNA + AH2 = queuosine(34) in tRNA + A + H2O [RHEA:32159]
